MapMan bin: Cytoskeleton organisation > microtubular network > microtubule Tubulin heterodimer formation > Augmin gamma-Tubulin Ring Complex recruiting complex > component AUG2
Species: Tarenaya hassleriana
Database: MapMan bin assignment (PLAZA 5.0)
Identifier: 20.1.2.2.2
Parent bin: Cytoskeleton organisation > microtubular network > microtubule Tubulin heterodimer formation > Augmin gamma-Tubulin Ring Complex recruiting complex

Genes assigned to this bin (2):
- THA.LOC104816035
- THA.LOC104826135
